Mismatch repair - Aliarcobacter cryaerophilus
KEGG pathway acre03430
Organism: Aliarcobacter cryaerophilus (Prokaryotes > Bacteria > Campylobacterota > Aliarcobacter)
The steps and any description are KEGG's general ones. This genome's genes are matched to them by orthology.
Class: Genetic Information Processing > Replication and repair

[Genes]
* mutS (ACRYA_1510): DNA mismatch repair ATPase [K03555]
* mutS2 (ACRYA_1025): DNA mismatch binding protein, MutS2 family [K07456]
* ACRYA_0195: UvrD/REP family helicase [K03657; EC 5.6.2.4]
* rep (ACRYA_1209): ATP-dependent DNA helicase [K03657; EC 5.6.2.4]
* ACRYA_1698: UvrD/REP family helicase [K03657; EC 5.6.2.4]
* xseA (ACRYA_1327): exodeoxyribonuclease VII, large subunit [K03601; EC 3.1.11.6]
* xseB (ACRYA_0741): exodeoxyribonuclease VII, small subunit [K03602; EC 3.1.11.6]
* ACRYA_1053: DEDDh 3'-5' exonuclease domain family protein [K10857; EC 3.1.11.-]
* recJ (ACRYA_1930): single-stranded DNA-specific exonuclease [K07462; EC 3.1.-.-]
* ssb (ACRYA_0204): single-stranded DNA binding protein [K03111]
* dnaE (ACRYA_1934): DNA polymerase III, alpha subunit [K02337; EC 2.7.7.7]
* dnaN (ACRYA_0002): DNA polymerase III, beta subunit [K02338; EC 2.7.7.7]
* dnaX (ACRYA_1683): DNA polymerase III, gamma and tau subunits [K02343; EC 2.7.7.7]
* holA (ACRYA_0202): DNA polymerase III, delta subunit [K02340; EC 2.7.7.7]
* holB (ACRYA_1009): DNA polymerase III, delta prime subunit [K02341; EC 2.7.7.7]
* dnaQ1 (ACRYA_1076): DNA polymerase III, epsilon subunit [K02342; EC 2.7.7.7]
* dnaQ2 (ACRYA_1482): DNA polymerase III, epsilon subunit [K02342; EC 2.7.7.7]
* dnaQ3 (ACRYA_1488): DNA polymerase III, epsilon subunit [K02342; EC 2.7.7.7]
* ligA (ACRYA_0815): DNA ligase, NAD-dependent [K01972; EC 6.5.1.2]
* ACRYA_0374: type II DNA methyltransferase [K06223; EC 2.1.1.72]
